CDP-diacylglycerol degradation in Micromonospora krabiensis

Class: Phospholipid metabolism. Proteins placed by automatic annotation (unreviewed entries).

Sub-pathway: phosphatidate from CDP-diacylglycerol
Step 1 of 1: CDP-diacylglycerol diphosphatase (EC 3.6.1.26). Genes: GA0070620_0676 (A0A1C3MXZ2)
  a CDP-1,2-diacyl-sn-glycerol + H2O = a 1,2-diacyl-sn-glycero-3-phosphate + CMP + 2 H(+) [RHEA:15221]
